L-kynurenine degradation in Aestuariibaculum sediminum

Class: Amino-acid degradation. Proteins placed by automatic annotation (unreviewed entries).

Sub-pathway: L-alanine and anthranilate from L-kynurenine
Step 1 of 1: kynureninase (EC 3.7.1.3). Genes: kynU (ICJ83_09595, A0A8J6Q0D0)
  3-hydroxy-L-kynurenine + H2O = 3-hydroxyanthranilate + L-alanine + H(+) [RHEA:25143]
  L-kynurenine + H2O = anthranilate + L-alanine + H(+) [RHEA:16813]
